Organism: Sylvietta virens. Proteins placed by automatic annotation (unreviewed entries).

Member: gluconokinase (EC 2.7.1.12). Genes: Idnk (SYLVIR_R02595, A0A7L0LCE7)
  D-gluconate + ATP = 6-phospho-D-gluconate + ADP + H(+) [RHEA:19433]

Pathway: D-gluconate degradation (carbohydrate acid metabolism) in Sylvietta virens.
